Peptidoglycan biosynthesis in Symmachiella dynata

Class: Cell wall biogenesis. Proteins placed by automatic annotation (unreviewed entries).

Member: D-alanine--D-alanine ligase (EC 6.3.2.4). Genes: ddl (Mal52_25530, A0A517ZNM0)
  2 D-alanine + ATP = D-alanyl-D-alanine + ADP + phosphate + H(+) [RHEA:11224]
Member: UDP-N-acetylmuramate dehydrogenase (EC 1.3.1.98). Genes: murB (Mal52_25540, A0A517ZNM4)
  UDP-N-acetyl-alpha-D-muramate + NADP(+) = UDP-N-acetyl-3-O-(1-carboxyvinyl)-alpha-D-glucosamine + NADPH + H(+) [RHEA:12248]
Member: UDP-N-acetylmuramoyl-L-alanine--D-glutamate ligase (EC 6.3.2.9). Genes: murD (Mal52_07680, A0A517ZIL4)
  UDP-N-acetyl-alpha-D-muramoyl-L-alanine + D-glutamate + ATP = UDP-N-acetyl-alpha-D-muramoyl-L-alanyl-D-glutamate + ADP + phosphate + H(+) [RHEA:16429]
Member: UDP-N-acetylglucosamine 1-carboxyvinyltransferase (EC 2.5.1.7). Genes: murA (Mal52_00600, A0A517ZGJ9)
  phosphoenolpyruvate + UDP-N-acetyl-alpha-D-glucosamine = UDP-N-acetyl-3-O-(1-carboxyvinyl)-alpha-D-glucosamine + phosphate [RHEA:18681]
Member: UDP-N-acetylmuramate--L-alanine ligase (EC 6.3.2.8). Genes: murC (Mal52_25550, A0A517ZNL8)
  UDP-N-acetyl-alpha-D-muramate + L-alanine + ATP = UDP-N-acetyl-alpha-D-muramoyl-L-alanine + ADP + phosphate + H(+) [RHEA:23372]
Member: UDP-N-acetylmuramoyl-L-alanyl-D-glutamate--2,6-diaminopimelate ligase (EC 6.3.2.13). Genes: murE (Mal52_54690, A0A517ZWT5)
  UDP-N-acetyl-alpha-D-muramoyl-L-alanyl-D-glutamate + meso-2,6-diaminopimelate + ATP = UDP-N-acetyl-alpha-D-muramoyl-L-alanyl-gamma-D-glutamyl-meso-2,6-diaminopimelate + ADP + phosphate + H(+) [RHEA:23676]
Member: UDP-N-acetylmuramoyl-tripeptide--D-alanyl-D-alanine ligase (EC 6.3.2.10). Genes: murF (Mal52_54680, A0A517ZWV9)
  D-alanyl-D-alanine + UDP-N-acetyl-alpha-D-muramoyl-L-alanyl-gamma-D-glutamyl-meso-2,6-diaminopimelate + ATP = UDP-N-acetyl-alpha-D-muramoyl-L-alanyl-gamma-D-glutamyl-meso-2,6-diaminopimeloyl-D-alanyl-D-alanine + ADP + phosphate + H(+) [RHEA:28374]
Member: phospho-N-acetylmuramoyl-pentapeptide-transferase (EC 2.7.8.13). Genes: mraY (Mal52_54670, A0A517ZWS0)
  UDP-N-acetyl-alpha-D-muramoyl-L-alanyl-gamma-D-glutamyl-meso-2,6-diaminopimeloyl-D-alanyl-D-alanine + di-trans,octa-cis-undecaprenyl phosphate = di-trans,octa-cis-undecaprenyl diphospho-N-acetyl-alpha-D-muramoyl-L-alanyl-D-glutamyl-meso-2,6-diaminopimeloyl-D-alanyl-D-alanine + UMP [RHEA:28386]
Member: undecaprenyldiphospho-muramoylpentapeptide beta-N-acetylglucosaminyltransferase (EC 2.4.1.227). Genes: murG (Mal52_54650, A0A517ZWR9)
  di-trans,octa-cis-undecaprenyl diphospho-N-acetyl-alpha-D-muramoyl-L-alanyl-D-glutamyl-meso-2,6-diaminopimeloyl-D-alanyl-D-alanine + UDP-N-acetyl-alpha-D-glucosamine = di-trans,octa-cis-undecaprenyl diphospho-[N-acetyl-alpha-D-glucosaminyl-(1->4)]-N-acetyl-alpha-D-muramoyl-L-alanyl-D-glutamyl-meso-2,6-diaminopimeloyl-D-alanyl-D-alanine + UDP + H(+) [RHEA:31227]
Other members. Genes: ykuD (Mal52_01200, A0A517ZGR0), murJ_1 (Mal52_51360, A0A517ZVU6)
